GMP biosynthesis in Caldimonas brevitalea

Class: Purine metabolism. Proteins placed by automatic annotation (unreviewed entries).

Sub-pathway: GMP from XMP (L-Gln route)
Step 1 of 1: GMP synthase (glutamine-hydrolyzing) (EC 6.3.5.2). Genes: guaA (AAW51_2501, A0A0G3BII6)
  XMP + L-glutamine + ATP + H2O = GMP + L-glutamate + AMP + diphosphate + 2 H(+) [RHEA:11680]
